Glycolysis in Desulfohalobium retbaense DSM 5692

Genome GCF_000024325.1 (Thermodesulfobacteriota); 12 of 18 orthologous groups present.

- Pgi, Glucose-6-phosphate isomerase (COG0166; EC 5.3.1.9): DRET_RS12495 (WP_015752910.1, 551 aa)
- PfkA, 6-phosphofructokinase, ATP- or PPi-dependent (COG0205; EC 2.7.1.11;EC 2.7.1.90): DRET_RS10575 (WP_015752539.1, 437 aa)
- Fba, Fructose bisphosphate aldolase, class II (COG0191; EC 4.1.2.13): DRET_RS06985 (WP_015751832.1, 307 aa), DRET_RS13510 (WP_167317806.1, 253 aa)
- FbaB, Fructose bisphosphate aldolase, class IA (COG1830; EC 4.1.2.13): DRET_RS00575 (WP_015750575.1, 267 aa), DRET_RS12305 (WP_015752870.1, 261 aa)
- TpiA, Triosephosphate isomerase (COG0149; EC 5.3.1.1): DRET_RS07710 (WP_015751977.1, 252 aa)
- GapA, Glyceraldehyde-3-phosphate dehydrogenase (COG0057; EC 1.2.1.12): DRET_RS01680 (WP_015750801.1, 338 aa), DRET_RS06980 (WP_015751831.1, 333 aa)
- Pgk, 3-phosphoglycerate kinase (COG0126; EC 2.7.2.3): DRET_RS07720 (WP_015751979.1, 392 aa)
- GpmA, Phosphoglycerate mutase, BPG-dependent (COG0588; EC 5.4.2.11): DRET_RS03890 (WP_015751223.1, 252 aa)
- GpmI, Phosphoglycerate mutase, BPG-independent (COG0696; EC 5.4.2.12): DRET_RS05720 (WP_015751580.1, 524 aa)
- ApgM, Phosphoglycerate mutase, BPG-independent, archaeal type (COG3635; EC 5.4.2.12): DRET_RS09635 (WP_015752357.1, 398 aa)
- Eno, Enolase (COG0148; EC 4.2.1.11): DRET_RS02240 (WP_015750906.1, 432 aa)
- PykF, Pyruvate kinase (COG0469; EC 2.7.1.40): DRET_RS11275 (WP_015752677.1, 474 aa)
Not found in this genome: Glk (COG0837), Hxk (COG5026), OxdD (COG2140), RbsK (COG0524), Pfk2 (COG4809), Fba1 (COG3588)
